Pyridoxine 5'-phosphate biosynthesis in Actinomadura kijaniata

Class: Cofactor biosynthesis. Proteins placed by automatic annotation (unreviewed entries).

Sub-pathway: pyridoxine 5'-phosphate from D-erythrose 4-phosphate
Step 3 of 5: phosphoserine transaminase (EC 2.6.1.52). Genes: serC (HNR61_009264, A0A7W3M065)
  4-(phosphooxy)-L-threonine + 2-oxoglutarate = (R)-3-hydroxy-2-oxo-4-phosphooxybutanoate + L-glutamate [RHEA:16573]
  O-phospho-L-serine + 2-oxoglutarate = 3-phosphooxypyruvate + L-glutamate [RHEA:14329]
